Organism: Cecembia lonarensis LW9. Proteins placed by automatic annotation (unreviewed entries).

Sub-pathway: D-alanine from L-alanine
Step 1 of 1: alanine racemase (EC 5.1.1.1). Genes: alr_2 (B879_01809, K1KZK6), alr_1 (B879_01088, K1L688)
  L-alanine = D-alanine [RHEA:20249]

Pathway: D-alanine biosynthesis (amino-acid biosynthesis) in Cecembia lonarensis LW9.
